# Rpp25
Organism: Mus musculus (translated from human by orthology)
Identifier: Q91WE3
Protein name: Ribonuclease P protein subunit p25

Regulation collected from pathway and interaction resources:
Binding partners, no direction known: Pop1 [HINT, HPRD, IntAct, SPIKE; PMID 15096576, 30454648, 33961781, 17145710]; Pop4 [HINT, HPRD, IntAct, SPIKE; PMID 15096576, 33961781, 17145710]; Pop5 [HINT, HPRD, IntAct, SPIKE; PMID 15096576, 33961781, 17145710]; Pop7 [HINT, HPRD, HuRI, IntAct, SPIKE; PMID 15096576, 29625199, 30454648, 33571640, 33961781, 32296183, 17145710]; Rpp38 [HINT, HPRD; PMID 15096576, 33961781]